Bacterial cellulose biosynthesis in Paraburkholderia dioscoreae

Class: Glycan metabolism. Proteins placed by automatic annotation (unreviewed entries).

Member: cellulose synthase (UDP-forming) (EC 2.4.1.12). Genes: bcsA (PDMSB3_1087, A0A5Q4YVS6)
  [(1->4)-beta-D-glucosyl](n) + UDP-alpha-D-glucose = [(1->4)-beta-D-glucosyl](n+1) + UDP + H(+) [RHEA:19929]
Other members. Genes: PDMSB3_1084 (A0A5Q4YXH7), bcsB (PDMSB3_1086, A0A5Q4Z356)
